Coenzyme metabolism > thiamine pyrophosphate biosynthesis > hydroxymethylpyrimidine diphosphate biosynthesis > thiamine monophosphate phosphatase (Th2)
Setaria italica, MapMan bin assignment (PLAZA 5.0)

Identifier: 7.2.1.3
Parent bin: Coenzyme metabolism > thiamine pyrophosphate biosynthesis > hydroxymethylpyrimidine diphosphate biosynthesis

Genes assigned to this bin (1):
- Seita.6G254600
